Pentose phosphate pathway - Sphingobacterium siyangense
KEGG pathway ssiy00030
Organism: Sphingobacterium siyangense (Prokaryotes > Bacteria > Bacteroidota > Sphingobacterium)
Genes are placed on KEGG's reference pathway by orthology. The organism may not use every step.
Class: Metabolism > Carbohydrate metabolism

The pentose phosphate pathway is a process of glucose turnover that produces NADPH as reducing equivalents and pentoses as essential parts of nucleotides. There are two different phases in the pathway. One is irreversible oxidative phase in which glucose-6P is converted to ribulose-5P by oxidative decarboxylation, and NADPH is generated. The other is reversible non-oxidative phase in which phosphorylated sugars are interconverted to generate xylulose-5P, ribulose-5P, and ribose-5P. Phosphoribosyl pyrophosphate (PRPP) formed from ribose-5P is an activated compound used in the biosynthesis of histidine and purine/pyrimidine nucleotides. This pathway map also shows the Entner-Doudoroff pathway where 6-P-gluconate is dehydrated and then cleaved into pyruvate and glyceraldehyde-3P.

Pentose phosphate pathway (Pentose phosphate cycle) (module M00004, complete in this genome):
Step 1: beta-D-Glucose 6-phosphate => D-Glucono-1,5-lactone 6-phosphate. beta-D-Glucose 6-phosphate + NADP+ <=> D-Glucono-1,5-lactone 6-phosphate + NADPH + H+ (R02736, EC 1.1.1.363, 1.1.1.49). Catalysed by glucose-6-phosphate 1-dehydrogenase: JVX97_20580. Alternatively: beta-D-Glucose 6-phosphate + NAD+ <=> D-Glucono-1,5-lactone 6-phosphate + NADH + H+ (R10907, EC 1.1.1.363). Catalysed by glucose-6-phosphate 1-dehydrogenase: JVX97_20580.
Step 2: D-Glucono-1,5-lactone 6-phosphate => 6-Phospho-D-gluconate. D-Glucono-1,5-lactone 6-phosphate + H2O <=> 6-Phospho-D-gluconate (R02035, EC 3.1.1.31). Catalysed by 6-phosphogluconolactonase: pgl (JVX97_20575); 6-phosphogluconolactonase: JVX97_05705.
Step 3: 6-Phospho-D-gluconate => D-Ribulose 5-phosphate. 6-Phospho-D-gluconate + NADP+ <=> D-Ribulose 5-phosphate + CO2 + NADPH + H+ (R01528, EC 1.1.1.44). Catalysed by 6-phosphogluconate dehydrogenase: gndA (JVX97_20585), gndA (JVX97_00855). Alternatively: 6-Phospho-D-gluconate + NAD+ <=> D-Ribulose 5-phosphate + CO2 + NADH + H+ (R10221, EC 1.1.1.343). Catalysed by 6-phosphogluconate dehydrogenase: gndA.
Step 4: D-Ribulose 5-phosphate <=> D-Xylulose 5-phosphate (R01529, EC 5.1.3.1). Catalysed by ribulose-phosphate 3-epimerase: JVX97_16290.
Step 5: From the product of step 3: D-Ribulose 5-phosphate <=> D-Ribose 5-phosphate. D-Ribose 5-phosphate <=> D-Ribulose 5-phosphate (R01056, EC 5.3.1.6). Catalysed by ribose 5-phosphate isomerase A: rpiA (JVX97_18805); ribose 5-phosphate isomerase B: rpiB (JVX97_27350).
Step 6: D-Ribose 5-phosphate + D-Xylulose 5-phosphate <=> Sedoheptulose 7-phosphate + D-Glyceraldehyde 3-phosphate. Sedoheptulose 7-phosphate + D-Glyceraldehyde 3-phosphate <=> D-Ribose 5-phosphate + D-Xylulose 5-phosphate (R01641, EC 2.2.1.1). Catalysed by transketolase: JVX97_06890, JVX97_06895, JVX97_10640, JVX97_10645.
Step 7: Sedoheptulose 7-phosphate + D-Glyceraldehyde 3-phosphate <=> D-Erythrose 4-phosphate + D-Fructose 6-phosphate (R08575, EC 2.2.1.2). Catalysed by transaldolase: fsa (JVX97_07060), fsa (JVX97_10635).
Step 8: D-Erythrose 4-phosphate + D-Xylulose 5-phosphate <=> D-Fructose 6-phosphate + D-Glyceraldehyde 3-phosphate. D-Fructose 6-phosphate + D-Glyceraldehyde 3-phosphate <=> D-Erythrose 4-phosphate + D-Xylulose 5-phosphate (R01067, EC 2.2.1.1). Catalysed by transketolase: JVX97_06890, JVX97_06895, JVX97_10640, JVX97_10645.
Step 9: D-Fructose 6-phosphate <=> alpha-D-Glucose 6-phosphate. alpha-D-Glucose 6-phosphate <=> D-Fructose 6-phosphate (R13199, EC 5.3.1.9). Catalysed by glucose-6-phosphate isomerase: pgi (JVX97_02600).
Step 10: alpha-D-Glucose 6-phosphate <=> beta-D-Glucose 6-phosphate (R02739, EC 5.3.1.9). Catalysed by glucose-6-phosphate isomerase: pgi.

Formaldehyde assimilation, ribulose monophosphate pathway (module M00345, partly present):
Step 1: D-Ribulose 5-phosphate + Formaldehyde <=> D-arabino-Hex-3-ulose 6-phosphate. Reaction R05338. No gene is listed for this step.
Step 2: D-arabino-Hex-3-ulose 6-phosphate <=> D-Fructose 6-phosphate. Reaction R05339. No gene is listed for this step.
Step 3: D-Fructose 6-phosphate => D-Fructose 1,6-bisphosphate. ATP + D-Fructose 6-phosphate <=> ADP + D-Fructose 1,6-bisphosphate (R00756, EC 2.7.1.11). Catalysed by 6-phosphofructokinase 1: pfkA (JVX97_04080), pfkA (JVX97_15075); 6-phosphofructokinase 2: JVX97_14645.
Step 4: D-Fructose 1,6-bisphosphate <=> D-Glyceraldehyde 3-phosphate. D-Fructose 1,6-bisphosphate <=> Glycerone phosphate + D-Glyceraldehyde 3-phosphate (R01068, EC 4.1.2.13). Catalysed by fructose-bisphosphate aldolase, class II: fbaA (JVX97_07500); fructose-bisphosphate aldolase, class I: JVX97_26200.

Further reactions:
  2-Dehydro-3-deoxy-6-phospho-D-gluconate <=> D-Glyceraldehyde 3-phosphate + Pyruvate (R05605, EC 4.1.2.14). Catalysed by 2-dehydro-3-deoxyphosphogluconate aldolase / (4S)-4-hydroxy-2-oxoglutarate aldolase: JVX97_03970.
  D-Ribose 5-phosphate <=> 5-Phospho-alpha-D-ribose 1-diphosphate. ATP + D-Ribose 5-phosphate <=> AMP + 5-Phospho-alpha-D-ribose 1-diphosphate (R01049, EC 2.7.6.1). Catalysed by ribose-phosphate pyrophosphokinase: JVX97_22180, JVX97_06265.
  2-Dehydro-3-deoxy-D-gluconate => 2-Dehydro-3-deoxy-6-phospho-D-gluconate. ATP + 2-Dehydro-3-deoxy-D-gluconate <=> ADP + 2-Dehydro-3-deoxy-6-phospho-D-gluconate (R01541, EC 2.7.1.45). Catalysed by 2-dehydro-3-deoxygluconokinase: JVX97_03975.
  D-Glyceraldehyde 3-phosphate => 3-Phospho-D-glycerate. D-Glyceraldehyde 3-phosphate + NADP+ + H2O <=> 3-Phospho-D-glycerate + NADPH + H+ (R01058, EC 1.2.1.9). Catalysed by glyceraldehyde-3-phosphate dehydrogenase (NADP+): JVX97_03960.
  D-Fructose 1,6-bisphosphate => D-Fructose 6-phosphate. D-Fructose 1,6-bisphosphate + H2O <=> D-Fructose 6-phosphate + Orthophosphate (R00762, EC 3.1.3.11). Catalysed by fructose-1,6-bisphosphatase I: fbp (JVX97_21455).
  alpha-D-Glucose 6-phosphate <=> beta-D-Fructose 6-phosphate (R02740, EC 5.3.1.9). Catalysed by glucose-6-phosphate isomerase: pgi.
  D-Gluconic acid => 6-Phospho-D-gluconate. ATP + D-Gluconic acid <=> ADP + 6-Phospho-D-gluconate (R01737, EC 2.7.1.12). Catalysed by gluconokinase: JVX97_00845.
  D-Glucono-1,5-lactone => D-Gluconic acid. D-Glucono-1,5-lactone + H2O <=> D-Gluconic acid (R01519, EC 3.1.1.17). Catalysed by gluconolactonase: JVX97_22235, JVX97_15015.
  D-Ribose <=> D-Ribose 5-phosphate. ATP + D-Ribose <=> ADP + D-Ribose 5-phosphate (R01051, EC 2.7.1.15). Catalysed by ribokinase: rbsK (JVX97_05570).
  alpha-D-Ribose 1-phosphate <=> D-Ribose 5-phosphate (R01057, EC 5.4.2.2). Catalysed by phosphoglucomutase: JVX97_02275, JVX97_02775.
  Deoxyribose <=> 2-Deoxy-D-ribose 5-phosphate. 2-Deoxy-D-ribose 5-phosphate + ADP <=> Deoxyribose + ATP (R02750, EC 2.7.1.15). Catalysed by ribokinase: rbsK.

Modules complete in this genome:
  Pentose phosphate pathway (Pentose phosphate cycle) (M00004)
  PRPP biosynthesis, ribose-5P => PRPP (M00005)
  Pentose phosphate pathway, oxidative phase, glucose-6P => ribulose-5P (M00006)
  Pentose phosphate pathway, non-oxidative phase, fructose-6P => ribose-5P (M00007)
  Galacturonate degradation, bacteria, galacturonate => pyruvate + glyceraldehyde-3P (M00631)
